Pathway: Nucleotide excision repair - Lactiplantibacillus paraplantarum
KEGG pathway lpx03420
Organism: Lactiplantibacillus paraplantarum (Prokaryotes > Bacteria > Bacilli > Lactiplantibacillus)
Genes are placed on KEGG's reference pathway by orthology. The organism may not use every step.
Class: Genetic Information Processing > Replication and repair

[Genes]
- ASU28_02475: transcription-repair coupling factor [K03723; EC 5.6.2.4]
- ASU28_04525: ABC-ATPase UvrA [K03701]
- ASU28_11865: excinuclease ABC subunit A [K03701]
- ASU28_04520: excinuclease ABC subunit B [K03702]
- ASU28_09090: excinuclease ABC subunit C [K03703]
- ASU28_00595: ATP-dependent DNA helicase PcrA [K03657; EC 5.6.2.4]
- ASU28_08100: ATP-dependent DNA helicase [K03657; EC 5.6.2.4]
- ASU28_06190: DNA polymerase I [K02335; EC 2.7.7.7]
- ligA (ASU28_00590): aromatic ring-opening dioxygenase LigA [K01972; EC 6.5.1.2]
- ASU28_03690: ATP-dependent helicase [K10844; EC 5.6.2.3]
